# Phytohormone action > gibberellin > modification and degradation > gibberellin-A12 hydration enzyme (GAS2)

Organism: Spirodela polyrhiza
Source: MapMan bin assignment (MapMan store resource 545)

Genes assigned to this bin (2):
- spipo0g0102200
- spipo17g0041600

Identifier: 11.6.3.3
Parent bin: Phytohormone action > gibberellin > modification and degradation
